One subsystem of EMBL GEMs Legionella fallonii LLAP 10, a genome-scale metabolic model of Legionella fallonii LLAP 10: 19 reactions and 22 genes.
The model file names no subsystems; reactions are grouped by the subsystem or pathway that their identifiers have in BiGG, VMH, KEGG or MetaCyc, so a group may be only a fragment of its pathway.

1. 3-deoxy-D-arabino-heptulosonate 7-phosphate synthetase, EC 2.5.1.54
   D-Erythrose 4-phosphate + H2O + Phosphoenolpyruvate => 2-Dehydro-3-deoxy-D-arabino-heptonate 7-phosphate + Phosphate  (cytosol)
   Genes: WP_045096077.1

2. 3-dehydroquinate synthase, EC 4.2.3.4
   2-Dehydro-3-deoxy-D-arabino-heptonate 7-phosphate => 3-Dehydroquinate + Phosphate  (cytosol)
   Genes: WP_045095109.1 or WP_045095737.1

3. 3-dehydroquinate dehydratase, irreversible, EC 4.2.1.10
   3-Dehydroquinate => 3-Dehydroshikimate + H2O  (cytosol)
   Genes: WP_045096424.1

4. Shikimate dehydrogenase, EC 1.1.1.282
   3-Dehydroshikimate + H+ + NADPH <=> NADP+ + Shikimate  (cytosol)
   Genes: WP_045097082.1

5. Shikimate kinase, EC 2.7.1.71
   ATP + Shikimate => ADP + H+ + Shikimate 5-phosphate  (cytosol)
   Genes: WP_045095108.1 or WP_045095737.1 or WP_045096256.1 or WP_045096641.1

6. 3-phosphoshikimate 1-carboxyvinyltransferase, EC 2.5.1.19
   Phosphoenolpyruvate + Shikimate 5-phosphate <=> 5-O-(1-Carboxyvinyl)-3-phosphoshikimate + Phosphate  (cytosol)
   Genes: WP_045095399.1

7. Chorismate synthase, EC 4.2.3.5
   5-O-(1-Carboxyvinyl)-3-phosphoshikimate => Chorismate + Phosphate  (cytosol)
   Genes: WP_045096135.1

8. Anthranilate synthase, EC 4.1.3.27
   Chorismate + L-Glutamine => Anthranilate + L-Glutamate + H+ + Pyruvate  (cytosol)
   Genes: WP_045095717.1 or (WP_045095012.1 and WP_045095717.1)

9. Anthranilate phosphoribosyltransferase, EC 2.4.2.18
   Anthranilate + 5-Phospho-alpha-D-ribose 1-diphosphate => Diphosphate + N-(5-Phospho-D-ribosyl)anthranilate  (cytosol)
   Genes: WP_045095011.1 or WP_045095717.1

10. Phosphoribosylanthranilate isomerase (irreversible), EC 5.3.1.24
   N-(5-Phospho-D-ribosyl)anthranilate => 1-(2-Carboxyphenylamino)-1-deoxy-D-ribulose 5-phosphate  (cytosol)
   Genes: WP_045095301.1

11. Indole-3-glycerol-phosphate synthase, EC 4.1.1.48
   1-(2-Carboxyphenylamino)-1-deoxy-D-ribulose 5-phosphate + H+ => C'-(3-Indolyl)-glycerol 3-phosphate + CO2 + H2O  (cytosol)
   Genes: WP_045095010.1

12. Tryptophan synthase (indoleglycerol phosphate), EC 4.2.1.20
   C'-(3-Indolyl)-glycerol 3-phosphate + L-Serine => Glyceraldehyde 3-phosphate + H2O + L-Tryptophan  (cytosol)
   Genes: WP_045095302.1 and WP_045095303.1

13. Tryptophan synthase (indoleglycerol phosphate), EC 4.2.1.20
   C'-(3-Indolyl)-glycerol 3-phosphate => Glyceraldehyde 3-phosphate + Indole  (cytosol)
   Genes: WP_045095303.1

14. Tryptophan synthase (indole), EC 4.2.1.20
   Indole + L-Serine => H2O + L-Tryptophan  (cytosol)
   Genes: WP_045095302.1

15. Phenylalanine transaminase, EC 2.6.1.9
   2-Oxoglutarate + L-Phenylalanine <=> L-Glutamate + Phenylpyruvate  (cytosol)
   Genes: WP_045094436.1 or WP_045096040.1 or WP_045096721.1 or WP_065814350.1 or WP_084602133.1

16. Tyrosine transaminase, EC 2.6.1.1, 2.6.1.5, 2.6.1.57
   2-Oxoglutarate + L-Tyrosine <=> 3-(4-Hydroxyphenyl)pyruvate + L-Glutamate  (cytosol)
   Genes: WP_045094436.1 or WP_045096040.1 or WP_065814350.1

17. Chorismate mutase, EC 5.4.99.5
   Chorismate => Prephenate  (cytosol)

18. Prephenate dehydrogenase, EC 1.3.1.12
   NAD+ + Prephenate => 3-(4-Hydroxyphenyl)pyruvate + CO2 + NADH  (cytosol)
   Genes: WP_045095399.1

19. Prephenate dehydratase, EC 4.2.1.91
   H+ + Prephenate => CO2 + H2O + Phenylpyruvate  (cytosol)

Genes: WP_045095011.1, WP_045095717.1, WP_045095012.1, WP_045096135.1, WP_045096077.1, WP_045095109.1, WP_045095737.1, WP_045096424.1, WP_045095010.1, WP_045094436.1, WP_045096040.1, WP_045096721.1, WP_065814350.1, WP_084602133.1, WP_045095399.1, WP_045095301.1, WP_045097082.1, WP_045095108.1, WP_045096256.1, WP_045096641.1, WP_045095302.1, WP_045095303.1

Subsystem: Tyrosine, Tryptophan, and Phenylalanine Metabolism